Caprolactam degradation - Haematobacter massiliensis
KEGG pathway hml00930
Organism: Haematobacter massiliensis (Prokaryotes > Bacteria > Alphaproteobacteria > Haematobacter)
Projected from a reference pathway through KEGG orthologs, so not all of it need apply to this organism.
Class: Metabolism > Xenobiotics biodegradation and metabolism

Reactions:
- 5-Carboxy-2-pentenoyl-CoA => (3S)-3-Hydroxyadipyl-CoA. 5-Carboxy-2-pentenoyl-CoA + H2O <=> (3S)-3-Hydroxyadipyl-CoA (R06942, EC 4.2.1.17). Catalysed by 3-hydroxyacyl-CoA dehydrogenase / enoyl-CoA hydratase / 3-hydroxybutyryl-CoA epimerase: HmaOT1_03430, HmaOT1_05840, HmaOT1_14920.
- (3S)-3-Hydroxyadipyl-CoA => 3-Oxoadipyl-CoA. (3S)-3-Hydroxyadipyl-CoA + NAD+ <=> 3-Oxoadipyl-CoA + NADH + H+ (R06941, EC 1.1.1.35). Catalysed by 3-hydroxyacyl-CoA dehydrogenase / enoyl-CoA hydratase / 3-hydroxybutyryl-CoA epimerase: HmaOT1_03430, HmaOT1_05840, HmaOT1_14920.
